A KEGG organism pathway
Organism: Pantoea vagans C9-1 (Prokaryotes > Bacteria > Enterobacteria > Pantoea)
Projected from a reference pathway through KEGG orthologs, so not all of it need apply to this organism.

[Genes]
  htpG (Pvag_0414): Chaperone protein htpG [K04079]
  Pvag_0511: tRNA-Met [K14230]
  Pvag_0515: tRNA-Met [K14230]
  Pvag_2486: tRNA-Met [K14230]
  Pvag_2487: tRNA-Met [K14230]
  Pvag_2488: tRNA-Met [K14230]
  Pvag_2672: tRNA-Met [K14230]
  Pvag_3676: tRNA-Met [K14230]
  dnaK (Pvag_0071): Chaperone protein dnaK [K04043]
  groEL (Pvag_3611): 60 kDa chaperonin (groEL protein) [K04077; EC 5.6.1.7]
  chaC (Pvag_1082): Cation transport protein chaC [K07232; EC 4.3.2.7]

This pathway is Integrated stress response (ISR) signaling pathway - Pantoea vagans C9-1.
KEGG pathway pva04156
Class: Cellular Processes > Cell growth and death
